Fatty acid metabolism in Desmodus rotundus

Class: Lipid metabolism. Proteins placed by automatic annotation (unreviewed entries).

Member: unspecific monooxygenase (EC 1.14.14.1). Genes: K9J5M0
  an organic molecule + reduced [NADPH--hemoprotein reductase] + O2 = an alcohol + oxidized [NADPH--hemoprotein reductase] + H2O + H(+) [RHEA:17149]
  (5Z,8Z,11Z,14Z,17Z)-eicosapentaenoate + reduced [NADPH--hemoprotein reductase] + O2 = 19-hydroxy-(5Z,8Z,11Z,14Z,17Z)-eicosapentaenoate + oxidized [NADPH--hemoprotein reductase] + H2O + H(+) [RHEA:39787]
  (5Z,8Z,11Z)-eicosatrienoate + reduced [NADPH--hemoprotein reductase] + O2 = 19-hydroxy-(5Z,8Z,11Z)-eicosatrienoate + oxidized [NADPH--hemoprotein reductase] + H2O + H(+) [RHEA:50076]
  dodecanoate + reduced [NADPH--hemoprotein reductase] + O2 = 11-hydroxydodecanoate + oxidized [NADPH--hemoprotein reductase] + H2O + H(+) [RHEA:39751]
  (4Z,7Z,10Z,13Z,16Z,19Z)-docosahexaenoate + reduced [NADPH--hemoprotein reductase] + O2 = 21-hydroxy-(4Z,7Z,10Z,13Z,16Z,19Z)-docosahexaenoate + oxidized [NADPH--hemoprotein reductase] + H2O + H(+) [RHEA:50088]
  tetradecanoate + reduced [NADPH--hemoprotein reductase] + O2 = 13-hydroxytetradecanoate + oxidized [NADPH--hemoprotein reductase] + H2O + H(+) [RHEA:50096]
